UDP-alpha-D-xylose biosynthesis in Hymenobacter arizonensis

Class: Nucleotide-sugar biosynthesis. Proteins placed by automatic annotation (unreviewed entries).

Other members. Genes: SAMN04515668_3344 (A0A1I5ZZV5)
